Naphthalene degradation - Methylobacterium sp. 4-46
KEGG pathway met00626
Organism: Methylobacterium sp. 4-46 (Prokaryotes > Bacteria > Alphaproteobacteria > Methylobacterium)
Projected from a reference pathway through KEGG orthologs, so not all of it need apply to this organism.
Class: Metabolism > Xenobiotics biodegradation and metabolism

[Reactions]
1-Hydroxymethylnaphthalene => 1-Naphthaldehyde. 1-Hydroxymethylnaphthalene + NAD+ <=> 1-Naphthaldehyde + NADH + H+ (R06917, EC 1.1.1.1). Catalysed by alcohol dehydrogenase, propanol-preferring: M446_6106.
(2-Naphthyl)methanol => 2-Naphthaldehyde. (2-Naphthyl)methanol + NAD+ <=> 2-Naphthaldehyde + NADH + H+ (R06927, EC 1.1.1.1). Catalysed by alcohol dehydrogenase, propanol-preferring: M446_6106.
